hydroxyjasmonate sulfate biosynthesis

Organism: Zea mays NC358
Source: MaizeGDB_E2P2_NC358 E2P2 pathway table (computationally predicted pathway/genome database)

Reaction steps:
1. a jasmonate + dioxygen + NADPH + H+ => tuberonic acid + NADP+ + H2O (EC 1.14.13.dl; RXN-10450)
   no enzyme is linked to this step in the database
2. tuberonic acid + 3'-phosphoadenylyl-sulfate => adenosine 3',5'-bisphosphate + a 12-hydroxyjasmonate sulfate + H+ (EC 2.8.2; RXN-10451)
   enzyme: enzyme, encoded by Zm00037ab189000

Genes (1): Zm00037ab189000

Identifier: PWY-6235
Synonyms: OHJA sulfate biosynthesis; hydroxyjasmonic acid sulfate biosynthesis
Pathway class: Jasmonate Biosynthesis
Linked pathways: a jasmonate -> jasmonic acid biosynthesis; (-)-jasmonate -> jasmonic acid biosynthesis
Evidence in the reference record: experimental
References: PMID 12637544

Summary (from the reference record of this pathway):
Jasmonates are an important class of compounds, related to jasmonic acid, found in many, if not all, plant species. These compounds may participate in a number of biological processes including resistance to herbivores and some pathogens, senescence, reproductive development, and protection against ozone (reviewed in [PMID 19025383, 16807821, 17513307]). Many different jasmonate precursors and jasmonate derivatives, including trans-12-hydroxyjasmonate (12-OHJA) and a 12-hydroxyjasmonate sulfate (12-OHJA sulfate) have been identified throughout the plant kingdom [PMID 17995915]. No biological activity has been attributed to the sulfated 12-OHJA derivative. Unlike the active compound, methyl JA, a 12-hydroxyjasmonate sulfate does not inhibit germination or root elongation in tomato seedlings [PMID 17995915]. Moreover, this is not likely to be a hydrolyzable storage form of hydroxyjasmonate because the Arabidopsis genome is not predicted to encode sulfatases [PMID 12637544]. The biological relevance of 12-OHJA is more ambiguous. trans-12-hydroxyjasmonate behaves the same as a 12-hydroxyjasmonate sulfate in root growth and germination assays in tomato, suggesting that it is also biologically inactive in that species [PMID 17995915]. However, 12-OHJA can induce tuber formation in potatoes. 12-OHJA also prompts distinct sets of transcriptional changes when compared to other jasmonates in tomato [PMID 17995915]. Neither of these compounds has been functionally characterized in Arabidopsis thaliana. Two enzymes are required for this biological pathway. To date, no hydroxylase capable of catalyzing the formation of trans-12-hydroxyjasmonate or an 11-hydroxyjasmonate have been identified. But, in vitro analyses have led to the indentification of an enzyme, sulfotransferase, capable of acting on both these substrates [PMID 12637544]. As seen with other aspects of the JA biosynthetic pathway, there may be multiple levels of regulation controlling the synthesis of these compounds. For example, transcript levels of the ST2A enzyme are up-regulated by its substrate, trans-12-hydroxyjasmonate indicating a possible feed-forward loop to tightly regulate the level of free 12-OHJA in Arabidopsis thaliana [PMID 12637544].
